Organism: Streptococcus halitosis. Proteins placed by automatic annotation (unreviewed entries).

Member: preQ1 synthase (EC 1.7.1.13). Genes: queF (DB729_003970, A0A3R8LT03)
  7-aminomethyl-7-carbaguanine + 2 NADP(+) = 7-cyano-7-carbaguanine + 2 NADPH + 3 H(+) [RHEA:13409]
Member: tRNA-guanosine(34) preQ1 transglycosylase (EC 2.4.2.29). Genes: tgt (DB729_008800, A0A426FUD7)
  7-aminomethyl-7-carbaguanine + guanosine(34) in tRNA = 7-aminomethyl-7-carbaguanosine(34) in tRNA + guanine [RHEA:24104]
Member: S-adenosylmethionine:tRNA ribosyltransferase-isomerase (EC 2.4.99.17). Genes: queA (DB729_007995, A0A3R8NV82)
  7-aminomethyl-7-carbaguanosine(34) in tRNA + S-adenosyl-L-methionine = epoxyqueuosine(34) in tRNA + adenine + L-methionine + 2 H(+) [RHEA:32155]
Member: epoxyqueuosine reductase (EC 1.17.99.6). Genes: queH (DB729_008960, A0A426FU43)
  epoxyqueuosine(34) in tRNA + AH2 = queuosine(34) in tRNA + A + H2O [RHEA:32159]

Pathway: tRNA-queuosine biosynthesis (trna modification) in Streptococcus halitosis.
